Organism: Jiangella alba. Proteins placed by automatic annotation (unreviewed entries).

Other members. Genes: SAMN04488561_4110 (A0A1H5PF63), SAMN04488561_6206 (A0A1H5PXY9)

Pathway: mycobactin biosynthesis (siderophore biosynthesis) in Jiangella alba.
